Ligand: LTa1b2
Organism: Danio rerio

Receptors in cell-cell communication lists:
cd40: listed by CellChatDB; LT signalling; secreted signaling; PMID 24248355
hdr: listed by CellChatDB; LT signalling; secreted signaling; PMID 24248355
nradd: listed by CellChatDB; LT signalling; secreted signaling; PMID 24248355
tnfrsf11a: listed by CellChatDB; LT signalling; secreted signaling; PMID 24248355
tnfrsf1b: listed by CellChatDB; LT signalling; secreted signaling; PMID 24248355
tnfrsfa: listed by CellChatDB; LT signalling; secreted signaling; PMID 24248355